A KEGG organism pathway
Organism: Pectobacterium odoriferum (Prokaryotes > Bacteria > Enterobacteria > Pectobacterium)
The steps and any description are KEGG's general ones. This genome's genes are matched to them by orthology.

Reaction sequence 1 (genes listed for only part of it):
1) L-Methionine => S-Adenosyl-L-methionine. Orthophosphate + Diphosphate + S-Adenosyl-L-methionine <=> ATP + L-Methionine + H2O (R00177, EC 2.5.1.6). Catalysed by S-adenosylmethionine synthetase: BCS7_18495.
2) S-Adenosyl-L-methionine => S-Adenosylmethioninamine. S-Adenosyl-L-methionine + H+ <=> S-Adenosylmethioninamine + CO2 (R00178, EC 4.1.1.50). Catalysed by S-adenosylmethionine decarboxylase: BCS7_15870.
3) S-Adenosylmethioninamine => 5'-Methylthioadenosine. S-Adenosylmethioninamine + Putrescine <=> 5'-Methylthioadenosine + Spermidine (R01920, EC 2.5.1.16). Catalysed by spermidine synthase: BCS7_15865.
4) 5'-Methylthioadenosine => 5-Methylthio-D-ribose. 5'-Methylthioadenosine + H2O <=> Adenine + 5-Methylthio-D-ribose (R01401, EC 3.2.2.9). Catalysed by adenosylhomocysteine nucleosidase: BCS7_15715.
5) 5-Methylthio-D-ribose => S-Methyl-5-thio-D-ribose 1-phosphate. ATP + 5-Methylthio-D-ribose <=> ADP + S-Methyl-5-thio-D-ribose 1-phosphate (R04143, EC 2.7.1.100). Catalysed by 5-methylthioribose kinase: BCS7_16570.
* Alternative to steps 4-5: 5'-Methylthioadenosine => S-Methyl-5-thio-D-ribose 1-phosphate. 5'-Methylthioadenosine + Orthophosphate <=> Adenine + S-Methyl-5-thio-D-ribose 1-phosphate (R01402, EC 2.4.2.28). Catalysed by purine-nucleoside/S-methyl-5'-thioadenosine phosphorylase / adenosine deaminase: BCS7_15970.
6) S-Methyl-5-thio-D-ribose 1-phosphate <=> S-Methyl-5-thio-D-ribulose 1-phosphate (R04420, EC 5.3.1.23). Catalysed by methylthioribose-1-phosphate isomerase: BCS7_16575.
7) S-Methyl-5-thio-D-ribulose 1-phosphate => 2,3-Diketo-5-methylthiopentyl-1-phosphate. S-Methyl-5-thio-D-ribulose 1-phosphate <=> 2,3-Diketo-5-methylthiopentyl-1-phosphate + H2O (R07392, EC 4.2.1.109). Catalysed by methylthioribulose-1-phosphate dehydratase: BCS7_16650.
8) 2,3-Diketo-5-methylthiopentyl-1-phosphate => 2-Hydroxy-3-keto-5-methylthiopentenyl-1-phosphate. Reaction R07393. No gene is listed for this step.
9) 2-Hydroxy-3-keto-5-methylthiopentenyl-1-phosphate => 1,2-Dihydroxy-5-(methylthio)pent-1-en-3-one. Reaction R07394. No gene is listed for this step.
* Alternative to steps 8-9: 2,3-Diketo-5-methylthiopentyl-1-phosphate => 1,2-Dihydroxy-5-(methylthio)pent-1-en-3-one. 2,3-Diketo-5-methylthiopentyl-1-phosphate + H2O <=> 1,2-Dihydroxy-5-(methylthio)pent-1-en-3-one + Orthophosphate (R07395, EC 3.1.3.77). Catalysed by enolase-phosphatase E1: BCS7_16645.
10) 1,2-Dihydroxy-5-(methylthio)pent-1-en-3-one => 4-Methylthio-2-oxobutanoic acid. 1,2-Dihydroxy-5-(methylthio)pent-1-en-3-one + Oxygen <=> 4-Methylthio-2-oxobutanoic acid + Formate (R07364, EC 1.13.11.54). Catalysed by 1,2-dihydroxy-3-keto-5-methylthiopentene dioxygenase: BCS7_13940, BCS7_16640.
11) 4-Methylthio-2-oxobutanoic acid => L-Methionine. 4-Methylthio-2-oxobutanoic acid + L-Glutamate <=> L-Methionine + 2-Oxoglutarate (R07396, EC 2.6.1.57). Catalysed by aromatic-amino-acid transaminase: BCS7_17560.

Reaction sequence 2 (genes listed for only part of it):
1) L-Aspartate => 4-Phospho-L-aspartate. ATP + L-Aspartate <=> ADP + 4-Phospho-L-aspartate (R00480, EC 2.7.2.4). Catalysed by aspartate kinase: BCS7_18780; bifunctional aspartokinase / homoserine dehydrogenase 1: thrA (BCS7_18360); bifunctional aspartokinase / homoserine dehydrogenase 2: metL (BCS7_20305).
2) 4-Phospho-L-aspartate => L-Aspartate 4-semialdehyde. L-Aspartate 4-semialdehyde + Orthophosphate + NADP+ <=> 4-Phospho-L-aspartate + NADPH + H+ (R02291, EC 1.2.1.11). Catalysed by aspartate-semialdehyde dehydrogenase: BCS7_19730.
3) L-Aspartate 4-semialdehyde <=> L-Homoserine. L-Homoserine + NAD+ <=> L-Aspartate 4-semialdehyde + NADH + H+ (R01773, EC 1.1.1.3). Catalysed by bifunctional aspartokinase / homoserine dehydrogenase 1: thrA; bifunctional aspartokinase / homoserine dehydrogenase 2: metL. Alternatively: L-Homoserine + NADP+ <=> L-Aspartate 4-semialdehyde + NADPH + H+ (R01775, EC 1.1.1.3). Catalysed by bifunctional aspartokinase / homoserine dehydrogenase 1: thrA; bifunctional aspartokinase / homoserine dehydrogenase 2: metL.
4) L-Homoserine <=> O-Succinyl-L-homoserine. Succinyl-CoA + L-Homoserine <=> CoA + O-Succinyl-L-homoserine (R01777, EC 2.3.1.46). Catalysed by homoserine O-acetyltransferase/O-succinyltransferase: BCS7_01985; homoserine O-succinyltransferase/O-acetyltransferase: BCS7_18830.
5) O-Succinyl-L-homoserine => L-Cystathionine. O-Succinyl-L-homoserine + L-Cysteine <=> L-Cystathionine + Succinate (R03260, EC 2.5.1.48). Catalysed by cystathionine gamma-synthase: BCS7_20310.
6) From the product of step 3: L-Homoserine => O-Phospho-L-homoserine. ATP + L-Homoserine <=> ADP + O-Phospho-L-homoserine (R01771, EC 2.7.1.39). Catalysed by homoserine kinase: BCS7_18355.
7) O-Phospho-L-homoserine => L-Cystathionine. Reaction R13363. No gene is listed for this step.
8) L-Cystathionine => L-Homocysteine. L-Cystathionine + H2O <=> L-Homocysteine + Ammonia + Pyruvate (R01286, EC 4.4.1.13). Catalysed by cysteine-S-conjugate beta-lyase: BCS7_01770.
9) L-Homocysteine => L-Methionine. 5-Methyltetrahydrofolate + L-Homocysteine <=> Tetrahydrofolate + L-Methionine (R00946, EC 2.1.1.13). Catalysed by 5-methyltetrahydrofolate--homocysteine methyltransferase: metH (BCS7_18805). Alternatively: 5-Methyltetrahydropteroyltri-L-glutamate + L-Homocysteine <=> Tetrahydropteroyltri-L-glutamate + L-Methionine (R04405, EC 2.1.1.14). Catalysed by 5-methyltetrahydropteroyltriglutamate--homocysteine methyltransferase: BCS7_00705, BCS7_07315.

Reaction sequence 3:
1) L-Serine <=> O-Acetyl-L-serine. L-Serine + Acetyl-CoA <=> O-Acetyl-L-serine + CoA (R00586, EC 2.3.1.30). Catalysed by serine O-acetyltransferase: cysE (BCS7_00685).
2) O-Acetyl-L-serine + Hydrogen sulfide => L-Cysteine. O-Acetyl-L-serine + Hydrogen sulfide <=> L-Cysteine + Acetate (R00897, EC 2.5.1.47). Catalysed by cysteine synthase: BCS7_03955.

Reaction sequence 4:
1) L-Serine + L-Homocysteine => L-Cystathionine. L-Serine + L-Homocysteine <=> L-Cystathionine + H2O (R01290, EC 4.2.1.22). Catalysed by cystathionine beta-synthase: BCS7_13885, BCS7_19480.
2) L-Cystathionine <=> L-Cysteine. L-Cystathionine + H2O <=> L-Cysteine + Ammonia + 2-Oxobutanoate (R01001, EC 4.4.1.1). Catalysed by cystathionine gamma-lyase: BCS7_13890.

Reaction sequence 5 (genes listed for only part of it):
1) L-Methionine => S-Adenosyl-L-methionine. Reaction R00177 (BCS7_18495), as in step 1 of reaction sequence 1.
2) S-Adenosyl-L-methionine => S-Adenosyl-L-homocysteine. Reaction R10404. No gene is listed for this step.
3) S-Adenosyl-L-homocysteine => S-Ribosyl-L-homocysteine. S-Adenosyl-L-homocysteine + H2O <=> S-Ribosyl-L-homocysteine + Adenine (R00194, EC 3.2.2.9). Catalysed by adenosylhomocysteine nucleosidase: BCS7_15715.
4) S-Ribosyl-L-homocysteine => L-Homocysteine. S-Ribosyl-L-homocysteine <=> (S)-4,5-Dihydroxypentane-2,3-dione + L-Homocysteine (R01291, EC 4.4.1.21). Catalysed by S-ribosylhomocysteine lyase: BCS7_16055.
5) L-Homocysteine => L-Cystathionine. Reaction R10305. No gene is listed for this step.
6) L-Cystathionine <=> L-Cysteine. Reaction R01001 (BCS7_13890), as in step 2 of reaction sequence 4.

Further reactions:
* Methanethiol => L-Methionine. O-Acetyl-L-homoserine + Methanethiol <=> L-Methionine + Acetate (R00651, EC 2.5.1.49). Catalysed by O-acetylhomoserine (thiol)-lyase: BCS7_03520.
* S-Adenosyl-L-methionine => N-Acyl-L-homoserine lactone + 5'-Methylthioadenosine. Acyl-[acyl-carrier protein] + S-Adenosyl-L-methionine <=> Acyl-carrier protein + 5'-Methylthioadenosine + N-Acyl-L-homoserine lactone (R08940, EC 2.3.1.184). Catalysed by acyl homoserine lactone synthase: BCS7_00320.
* 1,2-Dihydroxy-5-(methylthio)pent-1-en-3-one => 3-(Methylthio)propanoate. 1,2-Dihydroxy-5-(methylthio)pent-1-en-3-one + Oxygen <=> 3-(Methylthio)propanoate + Formate + CO (R07363, EC 1.13.11.53). Catalysed by 1,2-dihydroxy-3-keto-5-methylthiopentene dioxygenase: BCS7_13940, BCS7_16640.
* L-Homocysteine => L-Methionine. S-Methyl-L-methionine + L-Homocysteine <=> 2 L-Methionine (R11063, EC 2.1.1.10). Catalysed by homocysteine S-methyltransferase: BCS7_07720.
* L-Homoserine => O-Acetyl-L-homoserine. Acetyl-CoA + L-Homoserine <=> CoA + O-Acetyl-L-homoserine (R01776, EC 2.3.1.31). Catalysed by homoserine O-acetyltransferase/O-succinyltransferase: BCS7_01985; homoserine O-succinyltransferase/O-acetyltransferase: BCS7_18830.
* O-Acetyl-L-homoserine => L-Homocysteine. O-Acetyl-L-homoserine + Hydrogen sulfide <=> L-Homocysteine + Acetate (R01287, EC 2.5.1.49). Catalysed by O-acetylhomoserine (thiol)-lyase: BCS7_03520.
* O-Acetyl-L-homoserine => L-Homocysteine. O-Acetyl-L-homoserine + Thiosulfate + Thioredoxin + H+ <=> L-Homocysteine + Sulfite + Thioredoxin disulfide + Acetate (R02026). Catalysed by cystathionine gamma-synthase: BCS7_20310; O-acetylhomoserine (thiol)-lyase: BCS7_03520.
* O-Acetyl-L-homoserine => L-Cystathionine. O-Acetyl-L-homoserine + L-Cysteine <=> L-Cystathionine + Acetate (R03217, EC 2.5.1.48). Catalysed by cystathionine gamma-synthase: BCS7_20310.
* O-Succinyl-L-homoserine => 2-Oxobutanoate. O-Succinyl-L-homoserine + H2O <=> 2-Oxobutanoate + Succinate + Ammonia (R00999, EC 2.5.1.48). Catalysed by cystathionine gamma-synthase: BCS7_20310.
* 2-Oxobutanoate <=> (S)-2-Aminobutanoate. (S)-2-Aminobutanoate + 2-Oxoglutarate <=> 2-Oxobutanoate + L-Glutamate (R10991, EC 2.6.1.42). Catalysed by branched-chain amino acid aminotransferase: BCS7_13830, BCS7_20150.
* (S)-2-Aminobutanoate => gamma-L-Glutamyl-L-2-aminobutyrate. ATP + L-Glutamate + (S)-2-Aminobutanoate <=> ADP + Orthophosphate + gamma-L-Glutamyl-L-2-aminobutyrate (R10993, EC 6.3.2.2). Catalysed by glutamate---cysteine ligase: BCS7_16060.
* O-Succinyl-L-homoserine => L-Homocysteine. O-Succinyl-L-homoserine + Hydrogen sulfide <=> L-Homocysteine + Succinate (R01288, EC 2.5.1.48). Catalysed by cystathionine gamma-synthase: BCS7_20310.
* L-Cysteine <=> Pyruvate. L-Cysteine + H2O <=> Hydrogen sulfide + Pyruvate + Ammonia (R00782, EC 4.4.1.1, 4.4.1.13, 4.4.1.28). Catalysed by cystathionine gamma-lyase: BCS7_13890; cysteine-S-conjugate beta-lyase: BCS7_01770; L-cysteine desulfidase: BCS7_05510.
* 3-Sulfino-L-alanine => 3-Sulfinylpyruvate. 3-Sulfino-L-alanine + 2-Oxoglutarate <=> 3-Sulfinylpyruvate + L-Glutamate (R02619, EC 2.6.1.1). Catalysed by aspartate aminotransferase: BCS7_04660; aspartate aminotransferase: BCS7_08925.
* Mercaptopyruvate => Pyruvate. Mercaptopyruvate + Thioredoxin <=> Hydrogen sulfide + Pyruvate + Thioredoxin disulfide (R03105, EC 2.8.1.2). Catalysed by thiosulfate/3-mercaptopyruvate sulfurtransferase: sseA (BCS7_15310).
* L-Cysteine <=> Mercaptopyruvate. L-Cysteine + 2-Oxoglutarate <=> Mercaptopyruvate + Glutamate (R00896, EC 2.6.1.1). Catalysed by aspartate aminotransferase: BCS7_04660; aspartate aminotransferase: BCS7_08925.
* L-Cysteate <=> 3-Sulfopyruvate. L-Cysteate + 2-Oxoglutarate <=> 3-Sulfopyruvate + L-Glutamate (R02433, EC 2.6.1.1). Catalysed by aspartate aminotransferase: BCS7_04660; aspartate aminotransferase: BCS7_08925.
* L-Cysteine <=> D-Cysteine (R00903, EC 5.1.1.10). Catalysed by amino-acid racemase: BCS7_06010.
* L-Cystine => Thiocysteine. L-Cystine + H2O <=> Pyruvate + Ammonia + Thiocysteine (R02408, EC 4.4.1.1, 4.4.1.13). Catalysed by cystathionine gamma-lyase: BCS7_13890; cysteine-S-conjugate beta-lyase: BCS7_01770.
* O-Phospho-L-serine => L-Cysteine. O-Phospho-L-serine + Hydrogen sulfide <=> L-Cysteine + Orthophosphate (R07274, EC 2.5.1.47). Catalysed by cysteine synthase: BCS7_03955.
* L-Methionine S-oxide => L-Methionine. L-Methionine + Thioredoxin disulfide + H2O <=> L-Methionine S-oxide + Thioredoxin (R02025, EC 1.8.4.14). Catalysed by L-methionine (R)-S-oxide reductase: BCS7_09565.
* (2R)-3-Sulfolactate <=> 3-Sulfopyruvate. (2R)-3-Sulfolactate + NAD+ <=> 3-Sulfopyruvate + NADH + H+ (R07136, EC 1.1.1.37). Catalysed by malate dehydrogenase: BCS7_02830.

Other genes on the map:
* BCS7_07070: cytochrome

The pathway described above: Cysteine and methionine metabolism - Pectobacterium odoriferum
KEGG pathway pcv00270
Class: Metabolism > Amino acid metabolism

Modules complete in this genome:
* Cysteine biosynthesis, serine => cysteine (M00021)
* Methionine salvage pathway (M00034)
* Cysteine biosynthesis, homocysteine + serine => cysteine (M00338)
* Methionine biosynthesis, aspartate => homoserine => methionine (M00017)
